# Chromatin organisation > post-translational histone modification > histone acetylation > NuA4 histone acetyltransferase complex > Piccolo module > methylation reader component ING1

Organism: Sorghum bicolor
Source: MapMan bin assignment (PLAZA 5.0)

Genes assigned to this bin (2):
- LOC110431892 (PHD finger protein ING1)
- LOC8086253 (PHD finger protein ING2)

Identifier: 12.3.1.1.1.4
Parent bin: Chromatin organisation > post-translational histone modification > histone acetylation > NuA4 histone acetyltransferase complex > Piccolo module
